Heparan sulfate biosynthesis in Daphnia magna

Class: Glycan metabolism. Proteins placed by automatic annotation (unreviewed entries).

Member: protein xylosyltransferase (EC 2.4.2.26). Genes: APZ42_016666 (A0A165A325), EOG090X01AN (A0A4Y7MDC7)
  L-seryl-[protein] + UDP-alpha-D-xylose = 3-O-(beta-D-xylosyl)-L-seryl-[protein] + UDP + H(+) [RHEA:50192]
